Organism: Panicum virgatum
Source: PlantRegMap (part 2 of 2)

Genes with the motif in their promoter, continued:
Pavir.5NG365600, Pavir.5NG373500, Pavir.5NG373600, Pavir.5NG376700, Pavir.5NG382200, Pavir.5NG384000, Pavir.5NG389600, Pavir.5NG405400, Pavir.5NG407700, Pavir.5NG408200, Pavir.5NG415000, Pavir.5NG419600, Pavir.5NG424900, Pavir.5NG437000, Pavir.5NG438800, Pavir.5NG448400, Pavir.5NG449700, Pavir.5NG451200, Pavir.5NG470800, Pavir.5NG472000, Pavir.5NG474900, Pavir.5NG483400, Pavir.5NG489700, Pavir.5NG492500, Pavir.5NG500900,
Pavir.5NG519800, Pavir.5NG527400, Pavir.5NG529900, Pavir.5NG550100, Pavir.5NG553000, Pavir.5NG564900, Pavir.5NG566900, Pavir.5NG568500, Pavir.5NG574400, Pavir.5NG576800, Pavir.5NG577800, Pavir.5NG581000, Pavir.5NG583700, Pavir.5NG593800, Pavir.5NG594000, Pavir.5NG595900, Pavir.5NG597000, Pavir.5NG597800, Pavir.5NG599400, Pavir.5NG600000, Pavir.5NG607300, Pavir.5NG614400, Pavir.5NG617600, Pavir.5NG617700, Pavir.5NG630700,
Pavir.5NG630800, Pavir.5NG632000, Pavir.5NG634400, Pavir.5NG638600, Pavir.5NG639800, Pavir.5NG640200, Pavir.6KG002100, Pavir.6KG010000, Pavir.6KG010800, Pavir.6KG023500, Pavir.6KG031800, Pavir.6KG034600, Pavir.6KG045800, Pavir.6KG047200, Pavir.6KG051500, Pavir.6KG062000, Pavir.6KG079500, Pavir.6KG080500, Pavir.6KG082000, Pavir.6KG083100, Pavir.6KG093600, Pavir.6KG104300, Pavir.6KG105900, Pavir.6KG117000, Pavir.6KG119100,
Pavir.6KG126300, Pavir.6KG145300, Pavir.6KG152500, Pavir.6KG154300, Pavir.6KG159000, Pavir.6KG162600, Pavir.6KG165500, Pavir.6KG169300, Pavir.6KG170900, Pavir.6KG171200, Pavir.6KG190500, Pavir.6KG205100, Pavir.6KG212700, Pavir.6KG216400, Pavir.6KG223600, Pavir.6KG224000, Pavir.6KG225900, Pavir.6KG235700, Pavir.6KG236100, Pavir.6KG239500, Pavir.6KG241800, Pavir.6KG244900, Pavir.6KG246200, Pavir.6KG250500, Pavir.6KG254800,
Pavir.6KG259800, Pavir.6KG259900, Pavir.6KG263600, Pavir.6KG270500, Pavir.6KG277500, Pavir.6KG285300, Pavir.6KG296500, Pavir.6KG299400, Pavir.6KG299500, Pavir.6KG303800, Pavir.6KG307400, Pavir.6KG310100, Pavir.6KG313900, Pavir.6KG317200, Pavir.6KG318900, Pavir.6KG335000, Pavir.6KG339100, Pavir.6KG342000, Pavir.6KG343400, Pavir.6KG345400, Pavir.6KG359900, Pavir.6KG360200, Pavir.6KG367700, Pavir.6KG368800, Pavir.6KG372700,
Pavir.6KG374900, Pavir.6KG376100, Pavir.6KG378200, Pavir.6KG381700, Pavir.6KG401200, Pavir.6KG404000, Pavir.6KG407300, Pavir.6KG411800, Pavir.6KG413200, Pavir.6NG001800, Pavir.6NG007400, Pavir.6NG019600, Pavir.6NG024100, Pavir.6NG028500, Pavir.6NG028600, Pavir.6NG035300, Pavir.6NG048500, Pavir.6NG053000, Pavir.6NG057800, Pavir.6NG062700, Pavir.6NG074200, Pavir.6NG082500, Pavir.6NG091500, Pavir.6NG096700, Pavir.6NG101200,
Pavir.6NG113900, Pavir.6NG121000, Pavir.6NG124800, Pavir.6NG134400, Pavir.6NG142800, Pavir.6NG143200, Pavir.6NG150800, Pavir.6NG166300, Pavir.6NG180700, Pavir.6NG182800, Pavir.6NG186000, Pavir.6NG192600, Pavir.6NG217400, Pavir.6NG219300, Pavir.6NG226900, Pavir.6NG228500, Pavir.6NG233000, Pavir.6NG234200, Pavir.6NG242100, Pavir.6NG242200, Pavir.6NG243200, Pavir.6NG245200, Pavir.6NG248600, Pavir.6NG249900, Pavir.6NG258500,
Pavir.6NG266400, Pavir.6NG266700, Pavir.6NG271000, Pavir.6NG273400, Pavir.6NG275200, Pavir.6NG287700, Pavir.6NG290500, Pavir.6NG297000, Pavir.6NG301600, Pavir.6NG303200, Pavir.6NG303300, Pavir.6NG304100, Pavir.6NG305000, Pavir.6NG308600, Pavir.6NG312600, Pavir.6NG313300, Pavir.6NG318100, Pavir.6NG320600, Pavir.6NG322900, Pavir.6NG328500, Pavir.6NG328600, Pavir.6NG334100, Pavir.6NG342400, Pavir.6NG351400, Pavir.6NG352100,
Pavir.6NG352200, Pavir.6NG353200, Pavir.6NG357500, Pavir.6NG362700, Pavir.6NG366300, Pavir.6NG369700, Pavir.7KG003400, Pavir.7KG004600, Pavir.7KG012200, Pavir.7KG030800, Pavir.7KG031300, Pavir.7KG037300, Pavir.7KG040700, Pavir.7KG045100, Pavir.7KG063700, Pavir.7KG064900, Pavir.7KG066800, Pavir.7KG074800, Pavir.7KG075000, Pavir.7KG098600, Pavir.7KG099100, Pavir.7KG107000, Pavir.7KG107400, Pavir.7KG114500, Pavir.7KG115400,
Pavir.7KG116400, Pavir.7KG120100, Pavir.7KG131300, Pavir.7KG133200, Pavir.7KG133900, Pavir.7KG138400, Pavir.7KG139200, Pavir.7KG150100, Pavir.7KG151600, Pavir.7KG154300, Pavir.7KG155800, Pavir.7KG165700, Pavir.7KG168500, Pavir.7KG169900, Pavir.7KG175500, Pavir.7KG188500, Pavir.7KG189300, Pavir.7KG192800, Pavir.7KG196100, Pavir.7KG196200, Pavir.7KG205100, Pavir.7KG206900, Pavir.7KG215800, Pavir.7KG222300, Pavir.7KG229300,
Pavir.7KG233400, Pavir.7KG242700, Pavir.7KG242800, Pavir.7KG244300, Pavir.7KG254800, Pavir.7KG259100, Pavir.7KG261100, Pavir.7KG267200, Pavir.7KG267300, Pavir.7KG275200, Pavir.7KG275300, Pavir.7KG280700, Pavir.7KG302400, Pavir.7KG304000, Pavir.7KG304400, Pavir.7KG305000, Pavir.7KG308800, Pavir.7KG312900, Pavir.7KG315200, Pavir.7KG315700, Pavir.7KG320100, Pavir.7KG327500, Pavir.7KG327600, Pavir.7KG350500, Pavir.7KG357600,
Pavir.7KG359600, Pavir.7KG369400, Pavir.7KG373500, Pavir.7KG376000, Pavir.7KG390300, Pavir.7KG395000, Pavir.7KG421400, Pavir.7KG422000, Pavir.7KG422400, Pavir.7NG000600, Pavir.7NG006100, Pavir.7NG006400, Pavir.7NG009100, Pavir.7NG009200, Pavir.7NG013800, Pavir.7NG021800, Pavir.7NG025800, Pavir.7NG037600, Pavir.7NG039100, Pavir.7NG041900, Pavir.7NG043300, Pavir.7NG046700, Pavir.7NG049800, Pavir.7NG067700, Pavir.7NG071200,
Pavir.7NG076100, Pavir.7NG076300, Pavir.7NG076600, Pavir.7NG092800, Pavir.7NG095100, Pavir.7NG097700, Pavir.7NG121600, Pavir.7NG132200, Pavir.7NG137800, Pavir.7NG157000, Pavir.7NG163900, Pavir.7NG165200, Pavir.7NG167600, Pavir.7NG176200, Pavir.7NG189200, Pavir.7NG193000, Pavir.7NG193400, Pavir.7NG201100, Pavir.7NG201200, Pavir.7NG209600, Pavir.7NG213700, Pavir.7NG216100, Pavir.7NG223000, Pavir.7NG238400, Pavir.7NG240600,
Pavir.7NG244900, Pavir.7NG248600, Pavir.7NG251400, Pavir.7NG258600, Pavir.7NG269300, Pavir.7NG274400, Pavir.7NG277500, Pavir.7NG277600, Pavir.7NG294800, Pavir.7NG299700, Pavir.7NG300700, Pavir.7NG306700, Pavir.7NG307900, Pavir.7NG317400, Pavir.7NG318100, Pavir.7NG322800, Pavir.7NG324400, Pavir.7NG330200, Pavir.7NG337000, Pavir.7NG337600, Pavir.7NG338000, Pavir.7NG344500, Pavir.7NG344700, Pavir.7NG348900, Pavir.7NG350700,
Pavir.7NG350900, Pavir.7NG351100, Pavir.7NG353500, Pavir.7NG356100, Pavir.7NG360100, Pavir.7NG371400, Pavir.7NG381200, Pavir.7NG381300, Pavir.7NG381500, Pavir.7NG382800, Pavir.7NG387400, Pavir.7NG390400, Pavir.7NG392700, Pavir.7NG396600, Pavir.7NG402000, Pavir.7NG407500, Pavir.7NG409800, Pavir.7NG425800, Pavir.7NG430900, Pavir.7NG431400, Pavir.7NG434700, Pavir.7NG435800, Pavir.7NG438300, Pavir.7NG438400, Pavir.7NG449100,
Pavir.8KG003400, Pavir.8KG012000, Pavir.8KG019400, Pavir.8KG023000, Pavir.8KG023100, Pavir.8KG026600, Pavir.8KG031600, Pavir.8KG039700, Pavir.8KG042500, Pavir.8KG042700, Pavir.8KG053200, Pavir.8KG054600, Pavir.8KG057500, Pavir.8KG060600, Pavir.8KG070100, Pavir.8KG072900, Pavir.8KG073000, Pavir.8KG081800, Pavir.8KG083800, Pavir.8KG090100, Pavir.8KG099100, Pavir.8KG099700, Pavir.8KG105500, Pavir.8KG107000, Pavir.8KG111300,
Pavir.8KG112600, Pavir.8KG125700, Pavir.8KG127500, Pavir.8KG129000, Pavir.8KG152100, Pavir.8KG160600, Pavir.8KG161800, Pavir.8KG161900, Pavir.8KG167600, Pavir.8KG167900, Pavir.8KG171000, Pavir.8KG172700, Pavir.8KG172800, Pavir.8KG186800, Pavir.8KG187400, Pavir.8KG191700, Pavir.8KG192900, Pavir.8KG199800, Pavir.8KG206700, Pavir.8KG216200, Pavir.8KG227000, Pavir.8KG231800, Pavir.8KG233800, Pavir.8KG239300, Pavir.8KG240800,
Pavir.8KG243600, Pavir.8KG248400, Pavir.8KG256400, Pavir.8KG258300, Pavir.8KG259600, Pavir.8KG259900, Pavir.8KG260100, Pavir.8KG264000, Pavir.8KG264600, Pavir.8KG278500, Pavir.8KG281900, Pavir.8KG291700, Pavir.8KG291800, Pavir.8KG293900, Pavir.8KG294900, Pavir.8KG301900, Pavir.8KG312900, Pavir.8KG313100, Pavir.8KG319100, Pavir.8KG323500, Pavir.8KG327000, Pavir.8KG333300, Pavir.8KG333600, Pavir.8KG344800, Pavir.8KG344900,
Pavir.8KG349300, Pavir.8KG351800, Pavir.8KG356300, Pavir.8KG364200, Pavir.8KG369000, Pavir.8KG369300, Pavir.8KG370000, Pavir.8KG376100, Pavir.8KG390000, Pavir.8KG391800, Pavir.8KG395100, Pavir.8KG395200, Pavir.8NG002000, Pavir.8NG018500, Pavir.8NG020400, Pavir.8NG024800, Pavir.8NG024900, Pavir.8NG030800, Pavir.8NG031900, Pavir.8NG034100, Pavir.8NG037900, Pavir.8NG038300, Pavir.8NG052700, Pavir.8NG057300, Pavir.8NG059500,
Pavir.8NG064300, Pavir.8NG081400, Pavir.8NG081600, Pavir.8NG083400, Pavir.8NG085300, Pavir.8NG086100, Pavir.8NG090600, Pavir.8NG100200, Pavir.8NG101600, Pavir.8NG103800, Pavir.8NG105900, Pavir.8NG116500, Pavir.8NG130200, Pavir.8NG133400, Pavir.8NG162900, Pavir.8NG165100, Pavir.8NG165800, Pavir.8NG168300, Pavir.8NG182200, Pavir.8NG183400, Pavir.8NG186000, Pavir.8NG189600, Pavir.8NG223500, Pavir.8NG224400, Pavir.8NG226700,
Pavir.8NG236400, Pavir.8NG245600, Pavir.8NG248900, Pavir.8NG250400, Pavir.8NG252700, Pavir.8NG271700, Pavir.8NG286000, Pavir.8NG286100, Pavir.8NG295900, Pavir.8NG297300, Pavir.8NG297400, Pavir.8NG298300, Pavir.8NG300800, Pavir.8NG301300, Pavir.8NG307900, Pavir.8NG311400, Pavir.8NG313000, Pavir.8NG314900, Pavir.8NG315000, Pavir.8NG315100, Pavir.8NG320400, Pavir.8NG320500, Pavir.8NG323600, Pavir.8NG324600, Pavir.8NG328400,
Pavir.8NG333500, Pavir.8NG333600, Pavir.8NG333800, Pavir.8NG338600, Pavir.8NG338700, Pavir.8NG340100, Pavir.8NG343000, Pavir.9KG002600, Pavir.9KG005100, Pavir.9KG005200, Pavir.9KG006500, Pavir.9KG008000, Pavir.9KG009800, Pavir.9KG027300, Pavir.9KG044300, Pavir.9KG048700, Pavir.9KG053700, Pavir.9KG060100, Pavir.9KG060200, Pavir.9KG070200, Pavir.9KG076100, Pavir.9KG084700, Pavir.9KG089300, Pavir.9KG089800, Pavir.9KG097500,
Pavir.9KG098300, Pavir.9KG102100, Pavir.9KG122600, Pavir.9KG125400, Pavir.9KG127900, Pavir.9KG132900, Pavir.9KG136600, Pavir.9KG138500, Pavir.9KG141300, Pavir.9KG146700, Pavir.9KG148100, Pavir.9KG148200, Pavir.9KG151100, Pavir.9KG161400, Pavir.9KG165100, Pavir.9KG171400, Pavir.9KG181700, Pavir.9KG182600, Pavir.9KG188500, Pavir.9KG190200, Pavir.9KG192100, Pavir.9KG198200, Pavir.9KG199500, Pavir.9KG208900, Pavir.9KG210400,
Pavir.9KG210900, Pavir.9KG214300, Pavir.9KG216700, Pavir.9KG223400, Pavir.9KG229300, Pavir.9KG230900, Pavir.9KG233400, Pavir.9KG235600, Pavir.9KG236100, Pavir.9KG242600, Pavir.9KG263300, Pavir.9KG272300, Pavir.9KG281200, Pavir.9KG284300, Pavir.9KG287800, Pavir.9KG293900, Pavir.9KG297400, Pavir.9KG303100, Pavir.9KG303300, Pavir.9KG303400, Pavir.9KG304700, Pavir.9KG313000, Pavir.9KG313300, Pavir.9KG323500, Pavir.9KG328400,
Pavir.9KG331600, Pavir.9KG341700, Pavir.9KG342900, Pavir.9KG343000, Pavir.9KG347600, Pavir.9KG363900, Pavir.9KG364800, Pavir.9KG366400, Pavir.9KG369200, Pavir.9KG384400, Pavir.9KG386200, Pavir.9KG405200, Pavir.9KG406000, Pavir.9KG406100, Pavir.9KG415700, Pavir.9KG416300, Pavir.9KG417000, Pavir.9KG418500, Pavir.9KG423800, Pavir.9KG424900, Pavir.9KG426600, Pavir.9KG450900, Pavir.9KG456200, Pavir.9KG457400, Pavir.9KG465000,
Pavir.9KG469500, Pavir.9KG472700, Pavir.9KG474600, Pavir.9KG482900, Pavir.9KG494600, Pavir.9KG494700, Pavir.9KG495300, Pavir.9KG496000, Pavir.9KG498800, Pavir.9KG503000, Pavir.9KG511100, Pavir.9KG514000, Pavir.9KG519400, Pavir.9KG528000, Pavir.9KG528300, Pavir.9KG537200, Pavir.9KG548900, Pavir.9KG550600, Pavir.9KG551200, Pavir.9KG556600, Pavir.9KG559300, Pavir.9KG561400, Pavir.9KG567900, Pavir.9KG570600, Pavir.9KG592100,
Pavir.9KG594000, Pavir.9KG596600, Pavir.9KG604900, Pavir.9KG605900, Pavir.9KG611000, Pavir.9KG620200, Pavir.9KG622500, Pavir.9KG623000, Pavir.9KG624700, Pavir.9KG633400, Pavir.9KG634800, Pavir.9KG636100, Pavir.9KG639800, Pavir.9KG648300, Pavir.9KG648400, Pavir.9KG650900, Pavir.9NG001800, Pavir.9NG004200, Pavir.9NG005100, Pavir.9NG006500, Pavir.9NG010400, Pavir.9NG011600, Pavir.9NG024600, Pavir.9NG026000, Pavir.9NG026100,
Pavir.9NG040100, Pavir.9NG046300, Pavir.9NG047000, Pavir.9NG047600, Pavir.9NG053600, Pavir.9NG057000, Pavir.9NG059400, Pavir.9NG073300, Pavir.9NG075900, Pavir.9NG077000, Pavir.9NG083400, Pavir.9NG089000, Pavir.9NG089300, Pavir.9NG100700, Pavir.9NG101100, Pavir.9NG101200, Pavir.9NG104600, Pavir.9NG115300, Pavir.9NG122800, Pavir.9NG127700, Pavir.9NG132500, Pavir.9NG133100, Pavir.9NG134300, Pavir.9NG134900, Pavir.9NG148200,
Pavir.9NG148300, Pavir.9NG151400, Pavir.9NG159300, Pavir.9NG164400, Pavir.9NG182700, Pavir.9NG183000, Pavir.9NG185000, Pavir.9NG192600, Pavir.9NG192700, Pavir.9NG198300, Pavir.9NG199900, Pavir.9NG200000, Pavir.9NG204400, Pavir.9NG207100, Pavir.9NG240300, Pavir.9NG241900, Pavir.9NG251700, Pavir.9NG253900, Pavir.9NG259000, Pavir.9NG259100, Pavir.9NG266200, Pavir.9NG268900, Pavir.9NG270400, Pavir.9NG277200, Pavir.9NG279300,
Pavir.9NG290200, Pavir.9NG314000, Pavir.9NG316200, Pavir.9NG321500, Pavir.9NG327200, Pavir.9NG327600, Pavir.9NG333800, Pavir.9NG334200, Pavir.9NG341000, Pavir.9NG347300, Pavir.9NG347900, Pavir.9NG352800, Pavir.9NG374800, Pavir.9NG394600, Pavir.9NG397400, Pavir.9NG403100, Pavir.9NG407700, Pavir.9NG407800, Pavir.9NG412100, Pavir.9NG414700, Pavir.9NG416200, Pavir.9NG423600, Pavir.9NG431200, Pavir.9NG431900, Pavir.9NG444400,
Pavir.9NG446600, Pavir.9NG447000, Pavir.9NG449200, Pavir.9NG459400, Pavir.9NG460000, Pavir.9NG461100, Pavir.9NG463800, Pavir.9NG463900, Pavir.9NG478000, Pavir.9NG479700, Pavir.9NG488300, Pavir.9NG492700, Pavir.9NG498700, Pavir.9NG514000, Pavir.9NG519700, Pavir.9NG520600, Pavir.9NG520700, Pavir.9NG536800, Pavir.9NG549100, Pavir.9NG552200, Pavir.9NG558600, Pavir.9NG567800, Pavir.9NG568200, Pavir.9NG570400, Pavir.9NG579800,
Pavir.9NG582000, Pavir.9NG582600, Pavir.9NG583900, Pavir.9NG597500, Pavir.9NG618800, Pavir.9NG629500, Pavir.9NG629700, Pavir.9NG631100, Pavir.9NG633900, Pavir.9NG636800, Pavir.9NG638100, Pavir.9NG640200, Pavir.9NG645400, Pavir.9NG645700, Pavir.9NG652700, Pavir.9NG669600, Pavir.9NG673900, Pavir.9NG685500, Pavir.9NG686600, Pavir.9NG691000, Pavir.9NG694000, Pavir.9NG697000, Pavir.9NG708400, Pavir.9NG708500, Pavir.9NG713500,
Pavir.9NG727700, Pavir.9NG728400, Pavir.9NG747300, Pavir.9NG752200, Pavir.9NG753700, Pavir.9NG753800, Pavir.9NG754100, Pavir.9NG757200, Pavir.9NG768700, Pavir.9NG773800, Pavir.9NG778300, Pavir.9NG779000, Pavir.9NG779300, Pavir.9NG781200, Pavir.9NG785900, Pavir.9NG786100, Pavir.9NG804900, Pavir.9NG805300, Pavir.9NG807600, Pavir.9NG810800, Pavir.9NG816800, Pavir.9NG817100, Pavir.9NG828100, Pavir.9NG834300, Pavir.9NG835100,
Pavir.9NG835300, Pavir.9NG835700, Pavir.9NG837600, Pavir.9NG848800, Pavir.9NG855500, Pavir.J008100, Pavir.J031800, Pavir.J039700, Pavir.J043200, Pavir.J061400, Pavir.J064800, Pavir.J064900, Pavir.J075900, Pavir.J079100, Pavir.J079400, Pavir.J087200, Pavir.J089400, Pavir.J091300, Pavir.J099900, Pavir.J100900, Pavir.J102800, Pavir.J104500, Pavir.J122500, Pavir.J123500, Pavir.J127400,
Pavir.J132700, Pavir.J137500, Pavir.J138000, Pavir.J155300, Pavir.J163600, Pavir.J177400, Pavir.J181000, Pavir.J181100, Pavir.J202000, Pavir.J203100, Pavir.J204900, Pavir.J212600, Pavir.J213100, Pavir.J222900, Pavir.J228500, Pavir.J228600, Pavir.J229500, Pavir.J262100, Pavir.J284200, Pavir.J287300, Pavir.J289500, Pavir.J294500, Pavir.J300000, Pavir.J300500, Pavir.J302000,
Pavir.J304500, Pavir.J313800, Pavir.J315300, Pavir.J317000, Pavir.J321700, Pavir.J324200, Pavir.J334100, Pavir.J340400, Pavir.J341700, Pavir.J342800, Pavir.J348300, Pavir.J349200, Pavir.J358800, Pavir.J369600, Pavir.J385300, Pavir.J426000, Pavir.J426100, Pavir.J429400, Pavir.J437700, Pavir.J444000, Pavir.J454000, Pavir.J455200, Pavir.J456100, Pavir.J465400, Pavir.J484300,
Pavir.J484400, Pavir.J492100, Pavir.J504700, Pavir.J506300, Pavir.J516500, Pavir.J525300, Pavir.J538700, Pavir.J549800, Pavir.J552400, Pavir.J553300, Pavir.J571700, Pavir.J579400, Pavir.J580900, Pavir.J583600, Pavir.J584400, Pavir.J599500, Pavir.J599800, Pavir.J606200, Pavir.J608100, Pavir.J617600, Pavir.J617800, Pavir.J618600, Pavir.J634100, Pavir.J651800, Pavir.J653600,
Pavir.J660300, Pavir.J662000, Pavir.J677700, Pavir.J708200, Pavir.J709200, Pavir.J716900, Pavir.J718000, Pavir.J721400, Pavir.J735900, Pavir.J740000, Pavir.J752600, Pavir.J756700, Pavir.J758100, Pavir.J760600, Pavir.J766300, Pavir.J766400, Pavir.J775700, Pavir.J784200

Regulon: Pavir.6KG325000 targets
